Innate Immune System

Organism: Bos taurus
Source: Reactome R-BTA-168249; GO: innate immune response (GO:0045087)

Inferred computationally, by protein orthology, from the curated human pathway; names of forms and residue numbers follow that pathway's proteins.

Part of: Immune System
Child pathways:
- DAP12 interactions
- Complement cascade
- Nucleotide-binding domain, leucine rich repeat containing receptor (NLR) signaling pathways
- Cytosolic sensors of pathogen-associated DNA
- Antimicrobial peptides
- C-type lectin receptors (CLRs)
- Toll-like Receptor Cascades
- Advanced glycosylation endproduct receptor signaling
- Fc epsilon receptor (FCERI) signaling
- Neutrophil degranulation
- FXIIa activates plasma kallikrein-kinin system
- ROS and RNS production in phagocytes
- DDX58/IFIH1-mediated induction of interferon-alpha/beta
- ALPK1 signaling pathway
- Fcgamma receptor (FCGR) dependent phagocytosis
- Activation of inflammatory caspases

Members (sub-pathways included) (939): 11986, 12790, 12900, 13826, 6884, 6890, 8711, 9218, A0A3B0IZF8, A0A3Q1LJY0, A0A3Q1LKV0, A0A3Q1LL92, A0A3Q1LM32, A0A3Q1LMZ3, A0A3Q1LN32, A0A3Q1LNK5, A0A3Q1LNV7, A0A3Q1LPG0, A0A3Q1LPW8, A0A3Q1LPY0, A0A3Q1LQ26, A0A3Q1LQ52, A0A3Q1LQX2, A0A3Q1LRA9, A0A3Q1LRW6, A0A3Q1LUH5, A0A3Q1LUM6, A0A3Q1LVA6, A0A3Q1LVU4, A0A3Q1LWA5, A0A3Q1LWA7, A0A3Q1LX31, A0A3Q1LX90, A0A3Q1M1J2, A0A3Q1M2Q8, A0A3Q1M3L6, A0A3Q1M411, A0A3Q1M4W9, A0A3Q1M5A4, A0A3Q1M7L0, A0A3Q1M7W3, A0A3Q1M7W5, A0A3Q1M7Z2, A0A3Q1M953, A0A3Q1MAA1, A0A3Q1MB09, A0A3Q1MD45, A0A3Q1MDC7, A0A3Q1MDS4, A0A3Q1ME55, A0A3Q1MEU7, A0A3Q1MFC3, A0A3Q1MG36, A0A3Q1MGB1, A0A3Q1MHX4, A0A3Q1MIV3, A0A3Q1MKI4, A0A3Q1MN97, A0A3Q1MNB1, A0A3Q1MNG1, A0A3Q1MP64, A0A3Q1MQK6, A0A3Q1MR28, A0A3Q1MS45, A0A3Q1MSP7, A0A3Q1MT20, A0A3Q1MUW6, A0A3Q1MWF9, A0A3Q1N072, A0A3Q1N1A3, A0A3Q1N245, A0A3Q1N5S3, A0A3Q1N7K2, A0A3Q1N9Y5, A0A3Q1NBC9, A0A3Q1NDZ8, A0A3Q1NIT7, A0A3Q1NKI9, A0A3Q1NLY8, A0A3Q1NM98, A0A3Q1NMT9, A0A3Q1NNA9, A0A3Q1NNG7, A0A3Q1NNM6, A0A3S5ZP45, A0A3S5ZPB2, A0A3S5ZPJ1, A0A452DI38, A0A452DJK3, A0A452DJK6, A1BG, AAMP, ABCA13, ABI2, ABL1, ACAA1, ACLY, ACP3, ACTB, ACTG1, ACTR10, ACTR1B, ACTR2, ACTR3, ADA2, ADAM10, ADGRE3, ADGRE5, ADGRG3, ADRM1, AGA, AGER, AGL, AGPAT2, AHSG, ALAD, ALDH3B1, ALDOA, ALDOC, ALOX5, ALPK1, ANO6, ANXA2, AOC1, AP1M1, AP2A2, APAF1, APEH, APOB, APP, APRT, ARG1, ARHGAP9, ARHGEF40, ARL8A, ARMC8, ARPC1A, ARPC1B, ARPC2, ARPC3, ARPC4, ARPC5, ARSA, ARSB, ASAH1, ATAD3A, ATF1, ATG7, ATP11A, ATP11B, ATP6AP2, ATP6V0A1, ATP6V0A2, ATP6V0A4, ATP6V0B, ATP6V0C, ATP6V0D1, ATP6V0D2, ATP6V0E1, ATP6V1A, ATP6V1B1, ATP6V1B2, ATP6V1C1, ATP6V1C2, ATP6V1E1, ATP6V1E2, ATP6V1F, ATP6V1G1, ATP6V1G2, ATP6V1G3, ATP6V1H, ATP8B4, AZU1, B2M, B4GALT1, BAIAP2, BCL10, BCL2, BCL2L1, BIN2, BIRC2, BIRC3, BPI, BPIFA1, BPIFA2A, BPIFB1, BPIFB2, BPIFB4, BPIFB6, BRI3, BRK1, BST1, BTK, BoLA, C1QA, C1QB, C1QBP, C1R, C1S, C2, C3, C3AR1, C4A, C5, C5AR1, C5AR2, C7, C7H1orf35, C8A, C8B, C9, CAB39, CALML5, CAND1, CANT1, CAP1, CAPN1, CAPZA1, CAPZA2, CARD9, CASP3, CASP4, CASP8, CAT, CATHL4, CCR6, CCT2, CCT8, CD14, CD177, CD180, CD19, CD33, CD36, CD3G, CD44, CD46, CD47, CD53, CD58, CD59, CD63, CD68, CD81, CD93, CDC42, CDC50A, CDK13, CEACAM1, CFB, CFD, CFH, CFHR5, CFI, CFP, CHI3L1, CHRNB4, CHUK, CKAP4, CLEC10A, CLEC4D, CLEC4E, CLEC5A, CLEC6A, CLEC7A, CLU, CMTM6, CNN2, CNPY3, COLEC10, COLEC11, COMMD3, COMMD9, COPB1, COTL1, CPB2, CPN1, CPN2, CPNE1, CPNE3, CPPED1, CRACR2A, CREB1, CREBBP, CREG1, CRISP2, CRISPLD2, CRK, CRP, CSNK2B, CST3, CTNNB1, CTSA, CTSB, CTSD, CTSH, CTSK, CTSS, CTSV, CTSZ, CXCL2, CXCR1, CXCR2, CYB5R3, CYBA, CYBB, CYFIP1, CYFIP2, CYLD, CYSTM1, DDMY, DDOST, DDX3Y, DDX41, DEFB113, DEFB115, DEFB119, DEFB121, DEFB123, DEFB124, DEGS1, DERA, DGAT1, DHX36, DHX9, DIAPH1, DNAJC13, DNAJC3, DNAJC5, DNM1, DNM3, DOCK1, DOCK2, DOK3, DPP7, DSC1, DSG1, DSN1, DSP, DTX4, DUSP3, DUSP4, DUSP6, DUSP7, DYNC1H1, DYNC1LI1, DYNLL1, E1B7N8, E1B896, E1B975, E1B9V6, E1BAA6, E1BCF4, E1BDE9, E1BFM6, E1BHL3, E1BI37, E1BI70, E1BKA8, E1BKZ8, E1BL10, E1BL49, E1BM22, E1BNM1, E1BNU1, E1BPK0, ECSIT, EEA1, EEF1A1, EEF2, ELANE, ELMO1, ELMO2, ENPP4, EP300, ERP44, F12, F1MIY8, F1MJU1, F1MKS5, F1MNJ6, F1MRG6, F1MRN2, F1MVK1, F1MW13, F1MYF9, F1MZX0, F1N177, F1N1V6, F1N430, F1N455, F1N4Y5, F1N6G1, F1N7H2, F2, F2Z4E8, F2Z4G5, F6QEU6, F6QH17, FABP5, FADD, FAF2, FCAR, FCER1A, FCER1G, FCGR1A, FCGR2B, FCGR3A, FCN1, FGA, FGB, FGL2, FGR, FOLR2, FOS, FRK, FRMPD3, FTH1, FTL, FUCA1, FUCA2, FYN, G3MWH4, G3MXG1, G3MXG7, G3MXH2, G3MXL0, G3MXT2, G3MXU0, G3MYB1, G3MYD9, G3MZJ9, G3MZR4, G3N011, G3N080, G3N0F3, G3N0L9, G3N0V0, G3N1G0, G3N1R5, G3N342, G3N3L9, G3N3R4, G5E5B5, G5E671, G5E6I9, G5E6Q4, G5E6T5, GAA, GAB2, GALNS, GCA, GDI2, GGH, GHDC, GLA, GLB1, GLIPR1, GM2A, GMFG, GNS, GOLGA7, GPI, GPR84, GRAP2, GRB2, GRN, GSDMD, GSDME, GSN, GUSB, GYG1, GZMM, H2AC12, H2AC20, H2AC21, H2AC6, H2AZ1, H2B, H2BC13, H2BC26, H3-3A, H4C3, HBB, HEBP2, HERC5, HEXB, HGSNAT, HK3, HMGB1, HMOX2, HPSE, HSP90AA1, HSP90AB1, HSP90B1, HSPA1A, HSPA6, HSPA8, HUWE1, HVCN1, IDH1, IGF2R, IKBIP, IKBKB, IKBKE, IKBKG, IL18, IL1B, ILF2, IMPDH1, IMPDH2, IQGAP1, IQGAP2, IRAG2, IRAK1, IRAK2, IRF3, IRF5, ISG15, IST1, ITCH, ITGAL, ITGAV, ITGB2, ITK, JUN, JUP, KCMF1, KCNAB2, KLKB1, KLRC1, KLRD1, KLRK1, KNG1, KPNB1, KRAS, KRT1, LACTPER, LAMP1, LAMP2, LAMTOR1, LAMTOR2, LAMTOR3, LAT, LAT2, LBP, LCK, LCN2, LCP2, LEAP2, LGALS3, LGMN, LIMK1, LOC100336868, LOC101902787, LOC101904063, LOC101907857, LOC107131750, LOC107131803, LOC112441508, LOC112444617, LOC112444619, LOC112448555, LOC115945173, LOC281806, LOC509956, LOC511695, LOC512805, LOC513869, LOC519132, LOC519737, LOC522479, LOC528006, LOC614923, LOC617406, LOC618737, LOC783267, LOC786350, LOC786410, LOC789175, LOC789748, LPCAT1, LPO, LRG1, LRRC14, LTA4H, LTF, LY86, LY96, LYN, LYZ, MAGT1, MALT1, MAN2B1, MANBA, MAP2K4, MAP2K6, MAP3K1, MAP3K14, MAP3K7, MAP3K8, MAPK1, MAPK11, MAPK12, MAPK13, MAPK14, MAPK3, MAPK7, MAPK8, MAPK9, MAPKAPK2, MAPKAPK3, MASP1, MASP2, MAVS, MBL2, MGAM, MGC140461, MGST1, MIF, MLEC, MME, MMP25, MMP8, MMP9, MOSPD2, MPO, MRE11, MS4A3, MUC1, MUC15, MUC20, MUC5B, MVP, MY, MYD88, MYO10, N4BP1, NCF1, NCF2, NCK1, NCKAP1L, NCKIPSD, NCSTN, NDUFC2, NEU1, NFAM1, NFATC1, NFATC2, NFATC3, NFKB1, NFKB2, NFKBIA, NFKBIB, NHLRC3, NIT2, NKG2A, NKG2C, NKIRAS1, NKIRAS2, NLRC5, NLRP1, NLRP3, NLRX1, NME2, NOD2, NOS1, NOS2, NOS3, NPC2, NRAS, OLFM4, OLR1, OPTN, ORMDL3, OSCAR, OSTF1, P2RX1, P2RX7, PA2G4, PADI2, PAFAH1B2, PAK1, PAK2, PANX1, PDAP1, PDPK1, PDXK, PECAM1, PELI1, PELI3, PFKL, PGAM1, PGLYRP1, PGLYRP2, PGLYRP3, PGLYRP4, PGRMC1, PIGR, PIK3C3, PIK3CA, PIK3CB, PIK3R1, PIK3R2, PIK3R4, PIN1, PKM, PKP1, PLA2G2A, PLA2G6, PLAC8B, PLAU, PLAUR, PLCG2, PLD1, PLD2, PLD3, PLEKHO2, PLPP4, PLPP5, PNP, PP, PPIA, PPIE, PPP2CA, PPP2CB, PPP2R1A, PPP2R1B, PPP2R5D, PPP3CA, PPP3CB, PPP3R1, PRCP, PRDX6, PRKACA, PRKCQ, PRSS2, PRTN3, PSAP, PSEN1, PSMA1, PSMA2, PSMA3, PSMA4, PSMA5, PSMA6, PSMA7, PSMB1, PSMB2, PSMB3, PSMB4, PSMB5, PSMB6, PSMB7, PSMC1, PSMC2, PSMC3, PSMC4, PSMC5, PSMC6, PSMD1, PSMD11, PSMD12, PSMD13, PSMD14, PSMD2, PSMD3, PSMD6, PSMD7, PSMD8, PSTPIP1, PTAFR, PTGES2, PTPN11, PTPN4, PTPN6, PTPRB, PTPRC, PTPRJ, PTPRN2, PTX3, PYCARD, PYGB, PYGL, QPCT, RAB10, RAB14, RAB18, RAB27A, RAB31, RAB37, RAB3A, RAB44, RAB4B, RAB5B, RAB6A, RAB9B, RAC2, RAP1A, RAP1B, RAP2B, RAP2C, REG3A, REG3G, RELA, RELB, RETN, RHOA, RHOF, RHOG, RIGI, RIPK1, RIPK2, RNASE2, RNASE6, RNASET2, ROCK1, RPS27A, RPS6KA1, RPS6KA2, RPS6KA3, RPS6KA5, S100A1, S100A12, S100A7, S100A8, S100A9, S100B, SARM1, SCAMP1, SERPINA1, SERPINB1, SERPINB10, SERPINB12, SERPINB4, SERPING1, SH3GLB2, SHC1, SIRPA, SLC11A1, SLC15A4, SLC27A2, SLC2A3, SLC2A5, SLC44A2, SLCO4C1, SNAP23, SNAP25, SNAP29, SOS1, SPINLW1, SPTAN1, SRC, SRP14, STAT6, STBD1, STING1, STK11IP, STOM, SUGT1, SURF4, SVIP, SYK, SYNGR1, TAB1, TAB2, TAB3, TANK, TAP, TAX1BP1, TBK1, TCIRG1, TCN1, TEC, TICAM2, TIFA, TIRAP, TLR10, TLR2, TLR3, TLR4, TLR6, TLR7, TLR9, TMBIM1, TNFAIP6, TNFRSF1B, TNIP2, TOLLIP, TOM1, TOMM70, TRAF2, TRAF3, TRAF6, TRAPPC1, TREM2, TRIM21, TRIM32, TRPM2, TSPAN14, TTR, TUBB, TUBB4B, TXK, TXN, TXNDC5, TXNIP, UBA52, UBA7, UBB, UBC, UBE2D1, UBE2D2, UBE2D3, UBE2L6, UBE2N, UBE2V1, UBR4, UNC13D, UNC93B1, USP14, VAMP8, VAPA, VAT1, VAV1, VAV2, VAV3, VCP, VNN1, VRK3, VTN, WASF1, WASF2, WASF3, WASL, XRCC5, XRCC6, YPEL5, agp